Pathway: C5-Branched dibasic acid metabolism - Pedobacter sp. KBS0701
KEGG pathway pek00660
Organism: Pedobacter sp. KBS0701 (Prokaryotes > Bacteria > Bacteroidota > Pedobacter)
Genes are placed on KEGG's reference pathway by orthology. The organism may not use every step.
Class: Metabolism > Carbohydrate metabolism

Isoleucine biosynthesis, pyruvate => 2-oxobutanoate (module M00535, partly present):
1. Pyruvate => (R)-2-Methylmalate. Reaction R07399. No gene is listed for this step.
2. (R)-2-Methylmalate <=> 2-Methylmaleate. (R)-2-Methylmalate <=> 2-Methylmaleate + H2O (R03896, EC 4.2.1.35). Catalysed by 3-isopropylmalate/(R)-2-methylmalate dehydratase large subunit: leuC (FFJ24_016560); 3-isopropylmalate/(R)-2-methylmalate dehydratase small subunit: leuD (FFJ24_016570).
3. 2-Methylmaleate <=> D-erythro-3-Methylmalate. 2-Methylmaleate + H2O <=> D-erythro-3-Methylmalate (R03898, EC 4.2.1.35). Catalysed by 3-isopropylmalate/(R)-2-methylmalate dehydratase large subunit: leuC; 3-isopropylmalate/(R)-2-methylmalate dehydratase small subunit: leuD.
4. D-erythro-3-Methylmalate <=> 2-Oxobutanoate. 2-Oxobutanoate + CO2 + NADH + H+ <=> D-erythro-3-Methylmalate + NAD+ (R00994, EC 1.1.1.85). Catalysed by 3-isopropylmalate dehydrogenase: leuB (FFJ24_016580).

Further reactions:
* Pyruvate => (S)-2-Acetolactate. (S)-2-Acetolactate + CO2 <=> 2 Pyruvate (R00226, EC 2.2.1.6). Catalysed by acetolactate synthase I/II/III large subunit: ilvB (FFJ24_016535); acetolactate synthase I/III small subunit: ilvN (FFJ24_016540).
* Itaconate <=> Itaconyl-CoA. ATP + Itaconate + CoA <=> ADP + Orthophosphate + Itaconyl-CoA (R02404, EC 6.2.1.5). Catalysed by succinyl-CoA synthetase alpha subunit: sucD (FFJ24_015980); succinyl-CoA synthetase beta subunit: sucC (FFJ24_004230).
